# Purine metabolism - Leuresthes tenuis (California grunion)
KEGG pathway ltu00230
Organism: Leuresthes tenuis (California grunion) (Eukaryotes > Animals > Fishes > other Teleostei)
Genes are placed on KEGG's reference pathway by orthology. The organism may not use every step.
Only part of this genome's gene assignments is listed here.
Class: Metabolism > Nucleotide metabolism

De novo purine biosynthesis, PRPP + glutamine => IMP (module M00048, complete in this genome)
1) 5-Phospho-alpha-D-ribose 1-diphosphate + L-Glutamine => 5-Phosphoribosylamine. 5-Phosphoribosylamine + Diphosphate + L-Glutamate <=> L-Glutamine + 5-Phospho-alpha-D-ribose 1-diphosphate + H2O (R01072, EC 2.4.2.14). Catalysed by amidophosphoribosyltransferase: ppat (140312220).
2) 5-Phosphoribosylamine => 5'-Phosphoribosylglycinamide. ATP + 5-Phosphoribosylamine + Glycine <=> ADP + Orthophosphate + 5'-Phosphoribosylglycinamide (R04144, EC 6.3.4.13). Catalysed by phosphoribosylamine--glycine ligase / phosphoribosylglycinamide formyltransferase / phosphoribosylformylglycinamidine cyclo-ligase: gart (140312042).
3) 5'-Phosphoribosylglycinamide => 5'-Phosphoribosyl-N-formylglycinamide. 10-Formyltetrahydrofolate + 5'-Phosphoribosylglycinamide <=> Tetrahydrofolate + 5'-Phosphoribosyl-N-formylglycinamide (R04325, EC 2.1.2.2). Catalysed by phosphoribosylamine--glycine ligase / phosphoribosylglycinamide formyltransferase / phosphoribosylformylglycinamidine cyclo-ligase: gart.
4) 5'-Phosphoribosyl-N-formylglycinamide => 2-(Formamido)-N1-(5'-phosphoribosyl)acetamidine. ATP + 5'-Phosphoribosyl-N-formylglycinamide + L-Glutamine + H2O <=> ADP + Orthophosphate + 2-(Formamido)-N1-(5'-phosphoribosyl)acetamidine + L-Glutamate (R04463, EC 6.3.5.3). Catalysed by phosphoribosylformylglycinamidine synthase: pfas (140312150).
5) 2-(Formamido)-N1-(5'-phosphoribosyl)acetamidine => Aminoimidazole ribotide. ATP + 2-(Formamido)-N1-(5'-phosphoribosyl)acetamidine <=> ADP + Orthophosphate + Aminoimidazole ribotide (R04208, EC 6.3.3.1). Catalysed by phosphoribosylamine--glycine ligase / phosphoribosylglycinamide formyltransferase / phosphoribosylformylglycinamidine cyclo-ligase: gart.
6) Aminoimidazole ribotide => 5-Carboxyamino-1-(5-phospho-D-ribosyl)imidazole. Reaction R07404.
7) 5-Carboxyamino-1-(5-phospho-D-ribosyl)imidazole <=> 1-(5-Phospho-D-ribosyl)-5-amino-4-imidazolecarboxylate. Reaction R07405.
Alternative to steps 6-7: Aminoimidazole ribotide <=> 1-(5-Phospho-D-ribosyl)-5-amino-4-imidazolecarboxylate. 1-(5-Phospho-D-ribosyl)-5-amino-4-imidazolecarboxylate <=> Aminoimidazole ribotide + CO2 (R04209, EC 4.1.1.21). Catalysed by phosphoribosylaminoimidazole carboxylase / phosphoribosylaminoimidazole-succinocarboxamide synthase: paics (140312219).
8) 1-(5-Phospho-D-ribosyl)-5-amino-4-imidazolecarboxylate <=> 1-(5'-Phosphoribosyl)-5-amino-4-(N-succinocarboxamide)-imidazole. ATP + 1-(5-Phospho-D-ribosyl)-5-amino-4-imidazolecarboxylate + L-Aspartate <=> ADP + Orthophosphate + 1-(5'-Phosphoribosyl)-5-amino-4-(N-succinocarboxamide)-imidazole (R04591, EC 6.3.2.6). Catalysed by phosphoribosylaminoimidazole carboxylase / phosphoribosylaminoimidazole-succinocarboxamide synthase: paics.
9) 1-(5'-Phosphoribosyl)-5-amino-4-(N-succinocarboxamide)-imidazole <=> 1-(5'-Phosphoribosyl)-5-amino-4-imidazolecarboxamide. 1-(5'-Phosphoribosyl)-5-amino-4-(N-succinocarboxamide)-imidazole <=> Fumarate + 1-(5'-Phosphoribosyl)-5-amino-4-imidazolecarboxamide (R04559, EC 4.3.2.2). Catalysed by adenylosuccinate lyase: adsl (140273353).
10) 1-(5'-Phosphoribosyl)-5-amino-4-imidazolecarboxamide => 1-(5'-Phosphoribosyl)-5-formamido-4-imidazolecarboxamide. 10-Formyltetrahydrofolate + 1-(5'-Phosphoribosyl)-5-amino-4-imidazolecarboxamide <=> Tetrahydrofolate + 1-(5'-Phosphoribosyl)-5-formamido-4-imidazolecarboxamide (R04560, EC 2.1.2.3). Catalysed by phosphoribosylaminoimidazolecarboxamide formyltransferase / IMP cyclohydrolase: atic (140302079).
11) 1-(5'-Phosphoribosyl)-5-formamido-4-imidazolecarboxamide <=> IMP. IMP + H2O <=> 1-(5'-Phosphoribosyl)-5-formamido-4-imidazolecarboxamide (R01127, EC 3.5.4.10). Catalysed by phosphoribosylaminoimidazolecarboxamide formyltransferase / IMP cyclohydrolase: atic.

Purine degradation, xanthine => urea (module M00546, complete in this genome)
1) Xanthine => Urate. Xanthine + NAD+ + H2O <=> Urate + NADH + H+ (R02103, EC 1.17.1.4). Catalysed by xanthine dehydrogenase/oxidase: 140288919. Alternatively: Xanthine + H2O + Oxygen <=> Urate + Hydrogen peroxide (R02107, EC 1.17.3.2). Catalysed by xanthine dehydrogenase/oxidase: 140288919.
2) Urate => 5-Hydroxyisourate. Urate + Oxygen + H2O <=> 5-Hydroxyisourate + Hydrogen peroxide (R02106, EC 1.7.3.3). Catalysed by urate oxidase: uox (140311845).
3) 5-Hydroxyisourate => 5-Hydroxy-2-oxo-4-ureido-2,5-dihydro-1H-imidazole-5-carboxylate. Reaction R06601.
4) 5-Hydroxy-2-oxo-4-ureido-2,5-dihydro-1H-imidazole-5-carboxylate => (S)-Allantoin. 5-Hydroxy-2-oxo-4-ureido-2,5-dihydro-1H-imidazole-5-carboxylate <=> (S)-Allantoin + CO2 (R06604, EC 4.1.1.97). Catalysed by 2-oxo-4-hydroxy-4-carboxy-5-ureidoimidazoline decarboxylase: urad (140284263).
5) (S)-Allantoin <=> Allantoate. Reaction R02425.
6) Allantoate <=> Urea. Allantoate + H2O <=> (S)-Ureidoglycolate + Urea (R02422, EC 3.5.3.4). Catalysed by allantoicase: allc (140266942).

Adenine ribonucleotide biosynthesis, IMP => ADP,ATP (module M00049, complete in this genome)
1) IMP => N6-(1,2-Dicarboxyethyl)-AMP. GTP + IMP + L-Aspartate <=> GDP + Orthophosphate + N6-(1,2-Dicarboxyethyl)-AMP (R01135, EC 6.3.4.4). Catalysed by adenylosuccinate synthase: adss1 (140269960), adss2l (140279671), adss2 (140312876).
2) N6-(1,2-Dicarboxyethyl)-AMP => AMP. N6-(1,2-Dicarboxyethyl)-AMP <=> Fumarate + AMP (R01083, EC 4.3.2.2). Catalysed by adenylosuccinate lyase: adsl.
3) AMP <=> ADP. ATP + AMP <=> 2 ADP (R00127, EC 2.7.4.3). Catalysed by adenylate kinase: ak6 (140310307).
4) ADP <=> ATP. ATP + NDP <=> ADP + Nucleoside triphosphate (R00331, EC 2.7.4.6). Catalysed by nucleoside-diphosphate kinase: nme4 (140273674).

Guanine ribonucleotide biosynthesis, IMP => GDP,GTP (module M00050, partly present)
1) IMP => Xanthosine 5'-phosphate. Reaction R01130.
2) Xanthosine 5'-phosphate => GMP. ATP + Xanthosine 5'-phosphate + Ammonia <=> AMP + Diphosphate + GMP (R01230, EC 6.3.5.2). Catalysed by GMP synthase (glutamine-hydrolysing): gmps (140314505). Alternatively: ATP + Xanthosine 5'-phosphate + L-Glutamine + H2O <=> AMP + Diphosphate + GMP + L-Glutamate (R01231, EC 6.3.5.2). Catalysed by GMP synthase (glutamine-hydrolysing): gmps.
3) GMP <=> GDP. Reaction R00332.
4) GDP <=> GTP. ATP + GDP <=> ADP + GTP (R00330, EC 2.7.4.6). Catalysed by nucleoside-diphosphate kinase: nme4.

Further reactions
Adenosine => Inosine. Adenosine + H2O <=> Inosine + Ammonia (R01560, EC 3.5.4.4). Catalysed by adenosine deaminase: ada (140271212).
Hypoxanthine => Xanthine. Hypoxanthine + NAD+ + H2O <=> Xanthine + NADH + H+ (R01768, EC 1.17.1.4). Catalysed by xanthine dehydrogenase/oxidase: 140288919.
Hypoxanthine => Xanthine. Hypoxanthine + Oxygen + H2O <=> Xanthine + Hydrogen peroxide (R01769, EC 1.17.3.2). Catalysed by xanthine dehydrogenase/oxidase: 140288919.
Guanine => Xanthine. Guanine + H2O <=> Xanthine + Ammonia (R01676, EC 3.5.4.3). Catalysed by guanine deaminase: gda (140310049).
D-Ribose 5-phosphate => 5-Phospho-alpha-D-ribose 1-diphosphate. ATP + D-Ribose 5-phosphate <=> AMP + 5-Phospho-alpha-D-ribose 1-diphosphate (R01049, EC 2.7.6.1). Catalysed by ribose-phosphate pyrophosphokinase: 140314095, prps1b (140318213).
1-(5'-Phosphoribosyl)-5-amino-4-imidazolecarboxamide <=> 5-Amino-4-imidazolecarboxyamide. 1-(5'-Phosphoribosyl)-5-amino-4-imidazolecarboxamide + Diphosphate <=> 5-Amino-4-imidazolecarboxyamide + 5-Phospho-alpha-D-ribose 1-diphosphate (R04378, EC 2.4.2.7). Catalysed by adenine phosphoribosyltransferase: aprt (140313432).
Hypoxanthine => IMP. IMP + Diphosphate <=> Hypoxanthine + 5-Phospho-alpha-D-ribose 1-diphosphate (R01132, EC 2.4.2.8). Catalysed by hypoxanthine phosphoribosyltransferase: hprt1l (140306981), hprt1 (140318366).
Deoxyadenosine => dAMP. ATP + Deoxyadenosine <=> ADP + dAMP (R02089, EC 2.7.1.76). Catalysed by deoxycitidine/deoxyadenosine/deoxyguanosine kinase: dck (140276811), 140279371.
dAMP <=> dADP. ATP + dAMP <=> ADP + dADP (R01547, EC 2.7.4.3). Catalysed by adenylate kinase: ak6.
dADP <=> dATP. ATP + dADP <=> ADP + dATP (R01137, EC 2.7.4.6). Catalysed by nucleoside-diphosphate kinase: nme4.
dAMP <=> Deoxyadenosine. dAMP + H2O <=> Deoxyadenosine + Orthophosphate (R02088, EC 3.1.3.89). Catalysed by 5'-deoxynucleotidase: hddc2 (140266986).
Deoxyadenosine => Deoxyinosine. Deoxyadenosine + H2O <=> Deoxyinosine + Ammonia (R02556, EC 3.5.4.4). Catalysed by adenosine deaminase: ada.
Adenine => 8-Hydroxyadenine. Adenine + NAD+ + H2O <=> 8-Hydroxyadenine + NADH + H+ (R12987, EC 1.17.1.4). Catalysed by xanthine dehydrogenase/oxidase: 140288919.
8-Hydroxyadenine => 2,8-Dihydroxyadenine. 8-Hydroxyadenine + NAD+ + H2O <=> 2,8-Dihydroxyadenine + NADH + H+ (R12988, EC 1.17.1.4). Catalysed by xanthine dehydrogenase/oxidase: 140288919.
8-Hydroxyadenine => 2,8-Dihydroxyadenine. 8-Hydroxyadenine + H2O + Oxygen <=> 2,8-Dihydroxyadenine + Hydrogen peroxide (R12990, EC 1.17.3.2). Catalysed by xanthine dehydrogenase/oxidase: 140288919.
Adenine => 8-Hydroxyadenine. Adenine + H2O + Oxygen <=> 8-Hydroxyadenine + Hydrogen peroxide (R12989, EC 1.17.3.2). Catalysed by xanthine dehydrogenase/oxidase: 140288919.
AMP <=> Adenine. AMP + Diphosphate <=> Adenine + 5-Phospho-alpha-D-ribose 1-diphosphate (R00190, EC 2.4.2.7). Catalysed by adenine phosphoribosyltransferase: aprt.
Adenosine <=> AMP. ATP + Adenosine <=> ADP + AMP (R00185, EC 2.7.1.20). Catalysed by adenosine kinase: 140278117, adka (140313118).
Xanthine => Xanthosine 5'-phosphate. Xanthosine 5'-phosphate + Diphosphate <=> Xanthine + 5-Phospho-alpha-D-ribose 1-diphosphate (R02142, EC 2.4.2.8). Catalysed by hypoxanthine phosphoribosyltransferase: hprt1l, hprt1.
ADP => AMP. ADP + H2O <=> AMP + Orthophosphate (R00122, EC 3.6.1.5). Catalysed by apyrase: entpd1 (140278956), entpd3 (140316720).
P1,P4-Bis(5'-adenosyl)tetraphosphate => ATP. P1,P4-Bis(5'-adenosyl)tetraphosphate + H2O <=> ATP + AMP (R00184, EC 3.6.1.17). Catalysed by bis(5'-nucleosidyl)-tetraphosphatase: nudt2 (140303736).
ATP => ADP. ATP + H2O <=> ADP + Orthophosphate (R00086, EC 3.6.1.5). Catalysed by apyrase: entpd1, entpd3.
ATP => AMP. ATP + H2O <=> AMP + Diphosphate (R00087, EC 3.6.1.9). Catalysed by ectonucleotide pyrophosphatase/phosphodiesterase family member 1/3: enpp1 (140267610), 140275284.
ATP => 3',5'-Cyclic AMP. ATP <=> 3',5'-Cyclic AMP + Diphosphate (R00089, EC 4.6.1.1). Catalysed by adenylate cyclase 2: adcy2b (140274904), adcy2a (140316710); adenylate cyclase 3: adcy3b (140267398), adcy3a (140316947); adenylate cyclase 5: adcy5 (140319729); adenylate cyclase 6: adcy6a (140271552), 140272438; adenylate cyclase 7: adcy7 (140301622); adenylate cyclase 9: 140273326, adcy9a (140305574).
3',5'-Cyclic AMP => AMP. 3',5'-Cyclic AMP + H2O <=> AMP (R00191, EC 3.1.4.17, 3.1.4.53). Catalysed by cAMP-specific phosphodiesterase 4: pde4ca (140269431), 140269499, pde4a (140273478), 140305729, pde4d (140309773), pde4ba (140311673), 140311740; dual 3',5'-cyclic-AMP and -GMP phosphodiesterase 11: pde11al (140315699), pde11a (140319399); calcium/calmodulin-dependent 3',5'-cyclic nucleotide phosphodiesterase: pde1cb (140269214), 140303200, pde1a (140319659); cGMP-dependent 3',5'-cyclic phosphodiesterase: pde2a (140314437); high affinity cAMP-specific 3',5'-cyclic phosphodiesterase 7: 140266850, pde7a (140284894); high affinity cAMP-specific and IBMX-insensitive 3',5'-cyclic phosphodiesterase 8: pde8b (140277153), pde8a (140302111); cAMP and cAMP-inhibited cGMP 3',5'-cyclic phosphodiesterase 10: pde10a (140313192).
GMP => IMP. IMP + Ammonia + NADP+ <=> GMP + NADPH + H+ (R01134, EC 1.7.1.7). Catalysed by GMP reductase: gmpr (140275280), gmpr2 (140281816).
Guanine => GMP. GMP + Diphosphate <=> Guanine + 5-Phospho-alpha-D-ribose 1-diphosphate (R01229, EC 2.4.2.8). Catalysed by hypoxanthine phosphoribosyltransferase: hprt1l, hprt1.
GDP => GMP. GDP + H2O <=> GMP + Orthophosphate (R00328, EC 3.6.1.5, 3.6.1.6). Catalysed by apyrase: entpd1, entpd3; soluble calcium-activated nucleotidase 1: cant1a (140273412), cant1b (140305449); ectonucleoside triphosphate diphosphohydrolase 4: entpd4 (140310048).
dGDP <=> dGTP. ATP + dGDP <=> ADP + dGTP (R01857, EC 2.7.4.6). Catalysed by nucleoside-diphosphate kinase: nme4.
dGMP <=> Deoxyguanosine. dGMP + H2O <=> Deoxyguanosine + Orthophosphate (R01968, EC 3.1.3.89). Catalysed by 5'-deoxynucleotidase: hddc2.
Deoxyguanosine <=> dGMP. ATP + Deoxyguanosine <=> ADP + dGMP (R01967, EC 2.7.1.113). Catalysed by deoxycitidine/deoxyadenosine/deoxyguanosine kinase: dck, 140279371; deoxyguanosine kinase: dguok (140309870).
N6-Succino-2-amino-2'-deoxyadenylate => dZMP. N6-Succino-2-amino-2'-deoxyadenylate <=> dZMP + Fumarate (R12851, EC 4.3.2.2). Catalysed by adenylosuccinate lyase: adsl.
dZDP => dZTP. dZDP + ATP <=> dZTP + ADP (R12853, EC 2.7.4.6). Catalysed by nucleoside-diphosphate kinase: nme4.
GTP => GDP. GTP + H2O <=> GDP + Orthophosphate (R00335, EC 3.6.1.5). Catalysed by apyrase: entpd1, entpd3.
GTP => GMP. GTP + H2O <=> GMP + Diphosphate (R00426, EC 3.6.1.9). Catalysed by ectonucleotide pyrophosphatase/phosphodiesterase family member 1/3: enpp1, 140275284.
Guanosine 3'-diphosphate 5'-triphosphate <=> Guanosine 3',5'-bis(diphosphate). Guanosine 3'-diphosphate 5'-triphosphate + H2O <=> Guanosine 3',5'-bis(diphosphate) + Orthophosphate (R03409, EC 3.6.1.11). Catalysed by exopolyphosphatase: prune1 (140315843).
GTP => 3',5'-Cyclic GMP. GTP <=> 3',5'-Cyclic GMP + Diphosphate (R00434, EC 4.6.1.1, 4.6.1.2). Catalysed by adenylate cyclase 2: adcy2b, adcy2a; adenylate cyclase 3: adcy3b, adcy3a; adenylate cyclase 5: adcy5; adenylate cyclase 6: adcy6a, 140272438; adenylate cyclase 7: adcy7; adenylate cyclase 9: 140273326, adcy9a; guanylate cyclase soluble subunit alpha: gucy1a1 (140305973), gucy1a2 (140314411); guanylate cyclase soluble subunit beta: gucy1b1 (140305974); heat-stable enterotoxin receptor: gucy2ca (140273085), gucy2cb (140278186); guanylate cyclase 2D/E: 140282087; guanylate cyclase 2G: gucy2g (140278893).
3',5'-Cyclic GMP => GMP. 3',5'-Cyclic GMP + H2O <=> GMP (R01234, EC 3.1.4.17, 3.1.4.35). Catalysed by rod cGMP-specific 3',5'-cyclic phosphodiesterase subunit alpha: pde6a (140318486); dual 3',5'-cyclic-AMP and -GMP phosphodiesterase 11: pde11al, pde11a; calcium/calmodulin-dependent 3',5'-cyclic nucleotide phosphodiesterase: pde1cb, 140303200, pde1a; rod cGMP-specific 3',5'-cyclic phosphodiesterase subunit beta: pde6b (140276924); cone cGMP-specific 3',5'-cyclic phosphodiesterase subunit alpha': 140277889; retinal rod rhodopsin-sensitive cGMP 3',5'-cyclic phosphodiesterase subunit delta: pde6d (140312406); retinal rod rhodopsin-sensitive cGMP 3',5'-cyclic phosphodiesterase subunit gamma: pde6ga (140273392), pde6gb (140278540), 140305090; high affinity cGMP-specific 3',5'-cyclic phosphodiesterase 9: pde9ac (140314328), pde9aa (140320024); cGMP-specific 3',5'-cyclic phosphodiesterase: pde5ab (140282392), pde5aa (140305079); cGMP-dependent 3',5'-cyclic phosphodiesterase: pde2a; cAMP and cAMP-inhibited cGMP 3',5'-cyclic phosphodiesterase 10: pde10a.
GTP => P1,P4-Bis(5'-guanosyl) tetraphosphate. P1,P4-Bis(5'-guanosyl) tetraphosphate + H2O <=> GTP + GMP (R01232, EC 3.6.1.17). Catalysed by bis(5'-nucleosidyl)-tetraphosphatase: nudt2.
P1,P3-Bis(5'-adenosyl) triphosphate => ADP. P1,P3-Bis(5'-adenosyl) triphosphate + H2O <=> ADP + AMP (R00187, EC 3.6.1.29). Catalysed by ectonucleotide pyrophosphatase/phosphodiesterase family member 4: enpp4 (140274842).
ITP => IDP. ITP + H2O <=> IDP + Orthophosphate (R00719, EC 3.6.1.5). Catalysed by apyrase: entpd1, entpd3.
IDP <=> ITP. ATP + IDP <=> ADP + ITP (R00722, EC 2.7.4.6). Catalysed by nucleoside-diphosphate kinase: nme4.
IDP => IMP. IDP + H2O <=> IMP + Orthophosphate (R00961, EC 3.6.1.5, 3.6.1.6, 3.6.1.64). Catalysed by apyrase: entpd1, entpd3; soluble calcium-activated nucleotidase 1: cant1a, cant1b; ectonucleoside triphosphate diphosphohydrolase 4: entpd4; U8 snoRNA-decapping enzyme: 140271595.
ADP-ribose => D-Ribose 5-phosphate. ADP-ribose + H2O <=> AMP + D-Ribose 5-phosphate (R01054, EC 3.6.1.13, 3.6.1.53). Catalysed by manganese-dependent ADP-ribose/CDP-alcohol diphosphatase: adprm (140278725); ADP-ribose diphosphatase / 8-oxo-dGDP phosphatase / ADP-D-ribose pyrophosphorylase: nudt5 (140283018); ADP-ribose diphosphatase: nudt9 (140273859).
alpha-D-Ribose 1-phosphate <=> D-Ribose 5-phosphate (R01057, EC 5.4.2.2). Catalysed by phosphoglucomutase: 140269267.
P1,P4-Bis(5'-xanthosyl) tetraphosphate => XTP. P1,P4-Bis(5'-xanthosyl) tetraphosphate + H2O <=> XTP + Xanthosine 5'-phosphate (R02805, EC 3.6.1.17). Catalysed by bis(5'-nucleosidyl)-tetraphosphatase: nudt2.
dIDP <=> dITP. ATP + dIDP <=> ADP + dITP (R03530, EC 2.7.4.6). Catalysed by nucleoside-diphosphate kinase: nme4.
dIDP => 2'-Deoxyinosine 5'-phosphate. dIDP + H2O <=> 2'-Deoxyinosine 5'-phosphate + Orthophosphate (R10235, EC 3.6.1.64). Catalysed by U8 snoRNA-decapping enzyme: 140271595.

Modules complete in this genome
De novo purine biosynthesis, PRPP + glutamine => IMP (M00048)
Adenine ribonucleotide biosynthesis, IMP => ADP,ATP (M00049)
PRPP biosynthesis, ribose-5P => PRPP (M00005)
Purine degradation, xanthine => urea (M00546)
